Organism: Bacillus mesophilum. Proteins placed by automatic annotation (unreviewed entries).

Member: N-acetylmuramic acid 6-phosphate etherase (EC 4.2.1.126). Genes: murQ (F7732_10670, A0A7V7UUW3)
  N-acetyl-D-muramate 6-phosphate + H2O = N-acetyl-D-glucosamine 6-phosphate + (R)-lactate [RHEA:26410]

Pathway: N-acetylmuramate degradation (amino-sugar metabolism) in Bacillus mesophilum.
